Pentose phosphate pathway in SAR86 cluster bacterium SAR86E

Class: Carbohydrate degradation. Proteins placed by automatic annotation (unreviewed entries).

Sub-pathway: D-ribose 5-phosphate from D-ribulose 5-phosphate (non-oxidative stage)
Step 1 of 1: ribose-5-phosphate isomerase (EC 5.3.1.6). Genes: rpiA (B273_0989, K6G712)
  aldehydo-D-ribose 5-phosphate = D-ribulose 5-phosphate [RHEA:14657]

Sub-pathway: D-ribulose 5-phosphate from D-glucose 6-phosphate (oxidative stage)
Step 1 of 3: glucose-6-phosphate dehydrogenase (NADP(+)) (EC 1.1.1.49); glucose-6-phosphate dehydrogenase [NAD(P)(+)] (EC 1.1.1.363). Genes: zwf (B273_0289, K6GJJ2)
  D-glucose 6-phosphate + NADP(+) = 6-phospho-D-glucono-1,5-lactone + NADPH + H(+) [RHEA:15841]
Step 2 of 3: 6-phosphogluconolactonase (EC 3.1.1.31). Genes: pgl (B273_0282, K6FES5)
  6-phospho-D-glucono-1,5-lactone + H2O = 6-phospho-D-gluconate + H(+) [RHEA:12556]
